One subsystem of Path2Models BMID000000141232, a genome-scale metabolic model of Burkholderia vietnamiensis (strain G4 / LMG 22486): 67 reactions and 79 genes.
The model assigns no subsystems; reactions are grouped by the KEGG pathway of their KEGG reaction, so a group may be only a fragment of its pathway. Arrows are two-way because the pipeline did not curate directions.

reaction | equation | compartment | EC | gene rule | PMID
ATP:UMP phosphotransferase | UDP + ADP <-> ATP + UMP(2-) | intracellular | 2.7.4.14, 2.7.4.22, 2.7.4.25, 2.7.4.4 | Bcep1808_1923 or Bcep1808_0967 or MetaCyc_GJNA_1973_MONOMER or MetaCyc_GJNA_998_MONOMER | -
UMP:diphosphate phospho-alpha-D-ribosyltransferase | uracil + 5-phosphoribosyl diphosphate <-> diphosphate(3-) + UMP(2-) | intracellular | 2.4.2.9 | Bcep1808_0800 or Bcep1808_2378 or MetaCyc_GJNA_823_MONOMER or MetaCyc_GJNA_2446_MONOMER | -
Orotidine-5'-phosphate:diphosphate phospho-alpha-D-ribosyl-transferase | orotate + 5-phosphoribosyl diphosphate <-> diphosphate(3-) + orotidine 5'-phosphate(3-) | intracellular | 2.4.2.10 | Bcep1808_0299 or MetaCyc_GJNA_304_MONOMER | -
orotidine-5'-phosphate carboxy-lyase (UMP-forming) | H(+) + orotidine 5'-phosphate(3-) <-> CO(2) + UMP(2-) | intracellular | 4.1.1.23 | Bcep1808_0601 or MetaCyc_GJNA_622_MONOMER | -
N-Carbamoyl-beta-alanine amidohydrolase | 2 H(+) + H2O + N-carbamoyl-beta-alaninate <-> CO(2) + beta-alanine zwitterion + NH4(+) | intracellular | 3.5.1.6 | - | -
CTP aminohydrolase | H(+) + H2O + CTP(3-) <-> UTP (3-) + NH4(+) | intracellular | 3.5.4.13 | Bcep1808_2517 | -
UTP:ammonia ligase (ADP-forming) | 2 H(+) + CTP(3-) + ADP + phosphate <-> UTP (3-) + NH4(+) + ATP | intracellular | 6.3.4.2 | Bcep1808_2188 | -
Cytosine aminohydrolase | H(+) + H2O + cytosine <-> NH4(+) + uracil | intracellular | 3.5.4.1 | Bcep1808_4874 | -
dCTP aminohydrolase | H(+) + H2O + dCTP(3-) <-> NH4(+) + dUTP(3-) | intracellular | 3.5.4.13, 3.5.4.14 | Bcep1808_2517 or MetaCyc_GJNA_2587_MONOMER | -
dUTP nucleotidohydrolase | H2O + dUTP(3-) <-> H(+) + diphosphate(3-) + dUMP | intracellular | 3.6.1.19, 3.6.1.23 | Bcep1808_2593 or Bcep1808_7670 or Bcep1808_0913 or MetaCyc_GJNA_7761_MONOMER or MetaCyc_GJNA_2664_MONOMER | -
ATP:dUMP phosphotransferase | dUDP + ADP <-> dUMP + ATP | intracellular | 2.7.4.14, 2.7.4.22, 2.7.4.25, 2.7.4.4, 2.7.4.9, 2.7.4.- | Bcep1808_1817 | -
5,10-Methylenetetrahydrofolate:dUMP C-methyltransferase | (6R)-5,10-methylenetetrahydrofolate + dUMP <-> dTMP + dihydrofolate(2-) | intracellular | 2.1.1.45 | Bcep1808_1005 or MetaCyc_GJNA_1036_MONOMER | -
ATP:dTMP phosphotransferase | dTDP + ADP <-> dTMP + ATP | intracellular | 2.7.4.12, 2.7.4.9 | Bcep1808_1817 or MetaCyc_GJNA_1864_MONOMER | -
Thymidylate 5'-phosphohydrolase | H2O + dTMP <-> thymidine + phosphate | intracellular | 3.1.3.35, 3.1.3.5 | Bcep1808_1750 | -
ATP:thymidine 5'-phosphotransferase | H(+) + dTMP + ADP <-> ATP + thymidine | intracellular | 2.7.1.21 | - | -
thymidine:phosphate deoxy-alpha-D-ribosyltransferase | thymidine + phosphate <-> thymine + 2-deoxy-alpha-D-ribose 1-phosphate(2-) | intracellular | 2.4.2.2, 2.4.2.4 | - | -
5-Methylcytosine aminohydrolase | H(+) + H2O + 5-methylcytosine <-> NH4(+) + thymine | intracellular | 3.5.4.1 | Bcep1808_4874 | -
Cytidine aminohydrolase | H(+) + H2O + cytidine <-> NH4(+) + uridine | intracellular | 3.5.4.5 | - | -
R09983 | H(+) + H2O + (Z)-3-aminoacrylate <-> NH4(+) + 3-oxopropanoate | intracellular | 3.5.1.- | - | -
3-hydroxypropionate:NADP+ oxidoreductase | H(+) + 3-oxopropanoate + NADPH <-> NADP(+) + 3-hydroxypropanoate | intracellular | 1.1.1.-, 1.1.1.298 | Bcep1808_0737 or MetaCyc_GJNA_760_MONOMER | -
NADPH:oxidized-thioredoxin oxidoreductase | H(+) + thioredoxin disulfide + NADPH <-> thioredoxin + NADP(+) | intracellular | 1.6.4.5, 1.8.1.9 | Bcep1808_0890 or Bcep1808_6193 or Bcep1808_6377 or MetaCyc_GJNA_914_MONOMER or MetaCyc_GJNA_6466_MONOMER | -
5,6-Dihydrothymine:NADP+ oxidoreductase | H(+) + thymine + NADPH <-> NADP(+) + 5,6-dihydrothymine | intracellular | 1.3.1.2 | MetaCyc_GJNA_5599_MONOMER | -
5,6-Dihydrothymine amidohydrolase | H2O + 5,6-dihydrothymine <-> H(+) + 3-ureido-isobutyrate | intracellular | 3.5.2.2 | Bcep1808_5513 or MetaCyc_GJNA_5601_MONOMER | -
5,6-Dihydrothymine:NAD+ oxidoreductase | H(+) + NADH(2-) + thymine <-> 5,6-dihydrothymine + NAD(+) | intracellular | 1.3.1.1 | MetaCyc_GJNA_5599_MONOMER | -
(S)-dihydroorotate:NAD+ oxidoreductase | H(+) + NADH(2-) + orotate <-> (S)-dihydroorotate + NAD(+) | intracellular | 1.3.1.14, 1.3.3.2, 1.3.99.11 | Bcep1808_1518 or MetaCyc_GJNA_1562_MONOMER | -
(S)-dihydroorotate amidohydrolase | H2O + (S)-dihydroorotate <-> H(+) + N-carbamoyl-L-aspartate(2-) | intracellular | 3.5.2.3 | Bcep1808_0641 or Bcep1808_0802 or MetaCyc_GJNA_662_MONOMER or MetaCyc_GJNA_825_MONOMER | -
carbamoyl-phosphate:L-aspartate carbamoyltransferase | H(+) + N-carbamoyl-L-aspartate(2-) + phosphate <-> carbamoyl phosphate(2-) + L-aspartate(1-) | intracellular | 2.1.3.2 | Bcep1808_0801 or Bcep1808_5307 or MetaCyc_GJNA_824_MONOMER or MetaCyc_GJNA_5390_MONOMER | -
hydrogen-carbonate:L-glutamine amido-ligase (ADP-forming, carbamate-phosphorylating) | H2O + 2 ATP + L-glutamine zwitterion + bicarbonate <-> 2 H(+) + carbamoyl phosphate(2-) + 2 ADP + L-glutamate + phosphate | intracellular | 6.3.5.5 | Bcep1808_1243 or Bcep1808_1245 or MetaCyc_GJNA_1280_MONOMER or MetaCyc_GJNA_1282_MONOMER | -
UTP:L-glutamine amido-ligase (ADP-forming) | 2 H(+) + CTP(3-) + ADP + L-glutamate + phosphate <-> UTP (3-) + H2O + ATP + L-glutamine zwitterion | intracellular | 6.3.4.2 | Bcep1808_2188 or MetaCyc_GJNA_2246_MONOMER | -
UTP:RNA uridylyltransferase | diphosphate(3-) + A 3'-phosphopolynucleotide <-> UTP (3-) + A 3'-phosphopolynucleotide | intracellular | 2.7.7.48, 2.7.7.52, 2.7.7.6 | Bcep1808_0322 or Bcep1808_0323 or Bcep1808_0356 or Bcep1808_0917 | -
polyribonucleotide:phosphate uridylyltransferase | UDP + A 3'-phosphopolynucleotide <-> A 3'-phosphopolynucleotide + phosphate | intracellular | 2.7.7.8 | Bcep1808_2338 | -
CTP:RNA cytidylyltransferase (DNA-directed) | A 3'-phosphopolynucleotide + CTP(3-) <-> diphosphate(3-) + A 3'-phosphopolynucleotide | intracellular | 2.7.7.48, 2.7.7.6 | Bcep1808_0322 or Bcep1808_0323 or Bcep1808_0356 or Bcep1808_0917 | -
polyribonucleotide:phosphate cytidylyltransferase | CDP + A 3'-phosphopolynucleotide <-> A 3'-phosphopolynucleotide + phosphate | intracellular | 2.7.7.8 | Bcep1808_2338 | -
Deoxycytidine triphosphate:DNA deoxynucleotidyltransferase (DNA-directed) | diphosphate(3-) + DNA <-> dCTP(3-) + DNA | intracellular | 2.7.7.7 | Bcep1808_0002 or Bcep1808_0624 or Bcep1808_0926 or Bcep1808_1237 or Bcep1808_1754 or Bcep1808_1816 or Bcep1808_2402 or Bcep1808_2548 or Bcep1808_3849 or Bcep1808_4248 | -
ATP:dCDP phosphotransferase | H(+) + ATP + dCDP <-> dCTP(3-) + ADP | intracellular | 2.7.4.6 | Bcep1808_1742 or MetaCyc_GJNA_1788_MONOMER | -
deoxythymidine triphosphate:DNA deoxynucleotidyltransferase (DNA-directed) | diphosphate(3-) + DNA <-> dTTP(3-) + DNA | intracellular | 2.7.7.7 | Bcep1808_0002 or Bcep1808_0624 or Bcep1808_0926 or Bcep1808_1237 or Bcep1808_1754 or Bcep1808_1816 or Bcep1808_2402 or Bcep1808_2548 or Bcep1808_3849 or Bcep1808_4248 | -
ATP:dTDP phosphotransferase | H(+) + dTDP + ATP <-> dTTP(3-) + ADP | intracellular | 2.7.4.6 | Bcep1808_1742 or MetaCyc_GJNA_1788_MONOMER | -
Uridine triphosphate pyrophosphohydrolase | H(+) + diphosphate(3-) + UMP(2-) <-> UTP (3-) + H2O | intracellular | 3.1.3.31, 3.1.4.1, 3.6.1.19, 3.6.1.23, 3.6.1.8, 3.6.1.9 | Bcep1808_0913 | -
ATP:UDP phosphotransferase | H(+) + UDP + ATP <-> UTP (3-) + ADP | intracellular | 2.7.4.6 | Bcep1808_1742 or MetaCyc_GJNA_1788_MONOMER | -
(S)-dihydroorotate:fumarate oxidoreductase | orotate + succinate(2-) <-> (S)-dihydroorotate + fumarate(2-) | intracellular | 1.3.98.1 | Bcep1808_1518 or MetaCyc_GJNA_1562_MONOMER | -
(S)-dihydroorotate:quinone oxidoreductase | orotate + a quinol <-> a quinone + (S)-dihydroorotate | intracellular | 1.3.5.2 | Bcep1808_1518 | -
R09981 | H2O + (Z)-3-ureidoacrylate + NAD(+) <-> NADH(2-) + (Z)-3-ureidoacrylate peracid | intracellular | - | - | -
uracil,FMNH2:oxygen oxidoreductase (uracil hydroxylating, ring-opening) | H(+) + (Z)-3-ureidoacrylate peracid + flavin mononucleotide <-> uracil + FMNH2 + dioxygen | intracellular | 1.14.99.46 | Bcep1808_5413 | -
uracil hydro-lyase (adding D-ribose 5-phosphate;pseudouridine-5'-phosphate-forming) | H2O + pseudouridine 5'-phosphate(2-) <-> uracil + D-ribose 5-phosphate | intracellular | 3.2.-.-, 4.2.1.70 | MetaCyc_GJNA_1509_MONOMER | -
Uridine:phosphate alpha-D-ribosyltransferase | uridine + phosphate <-> uracil + alpha-D-ribose 1-phosphate(2-) | intracellular | 2.4.2.2, 2.4.2.3 | - | -
5,6-Dihydrouracil:NADP+ oxidoreductase | H(+) + uracil + NADPH <-> NADP(+) + 5,6-dihydrouracil | intracellular | 1.3.1.1, 1.3.1.2 | MetaCyc_GJNA_5599_MONOMER | -
5,6-Dihydrouracil amidohydrolase | H2O + 5,6-dihydrouracil <-> H(+) + N-carbamoyl-beta-alaninate | intracellular | 3.5.2.2 | Bcep1808_5513 or MetaCyc_GJNA_5601_MONOMER | -
5,6-Dihydrouracil:NAD+ oxidoreductase | H(+) + NADH(2-) + uracil <-> 5,6-dihydrouracil + NAD(+) | intracellular | 1.3.1.1 | MetaCyc_GJNA_5599_MONOMER | -
(Z)-3-ureidoacrylate-peracid amidohydrolase | H2O + (Z)-3-ureidoacrylate peracid <-> H(+) + (Z)-3-aminoperacrylic acid + carbamate | intracellular | 3.5.1.-, 3.5.1.110 | - | -
2'-Deoxyuridine 5'-diphosphate:oxidized-thioredoxin 2'-oxidoreductase | thioredoxin + UDP <-> thioredoxin disulfide + H2O + dUDP | intracellular | 1.17.4.1 | Bcep1808_0570 or Bcep1808_0571 or Bcep1808_6310 or Bcep1808_6742 or MetaCyc_GJNA_591_MONOMER or MetaCyc_GJNA_592_MONOMER or MetaCyc_GJNA_6399_MONOMER | -
ATP:dUDP phosphotransferase | H(+) + ATP + dUDP <-> dUTP(3-) + ADP | intracellular | 2.7.4.6 | Bcep1808_1742 | -
2'-Deoxycytidine diphosphate:oxidized-thioredoxin 2'-oxidoreductase | thioredoxin + CDP <-> thioredoxin disulfide + H2O + dCDP | intracellular | 1.17.4.1 | Bcep1808_0570 or Bcep1808_0571 or Bcep1808_6310 or Bcep1808_6742 or MetaCyc_GJNA_6831_MONOMER | -
ATP:dCMP phosphotransferase | dCDP + ADP <-> dCMP(2-) + ATP | intracellular | 2.7.4.14, 2.7.4.25, 2.7.4.- | Bcep1808_0967 or MetaCyc_GJNA_998_MONOMER | -
2'-Deoxycytidine 5'-monophosphate phosphohydrolase | H2O + dCMP(2-) <-> 2'-deoxycytidine + phosphate | intracellular | 3.1.3.-, 3.1.3.5 | Bcep1808_1750 | -
dCDP nucleotidohydrolase | H2O + dCDP <-> H(+) + dCMP(2-) + phosphate | intracellular | 3.6.1.12, 3.6.1.15, 3.6.1.19, 3.6.1.6, 3.6.1.9 | Bcep1808_0967 | -
Uridine 5'-monophosphate phosphohydrolase | H2O + UMP(2-) <-> uridine + phosphate | intracellular | 3.1.3.1, 3.1.3.2, 3.1.3.25, 3.1.3.31, 3.1.3.5, 3.1.4.16 | Bcep1808_1750 | -
GTP:uridine 5'-phosphotransferase | H(+) + uridine + GTP <-> H(+) + GDP(2-) + UMP(2-) | intracellular | 2.7.1.48 | - | -
GTP:cytidine 5'-phosphotransferase | H(+) + cytidine + GTP <-> H(+) + GDP(2-) + CMP | intracellular | 2.7.1.-, 2.7.1.48 | - | -
ATP:uridine 5'-phosphotransferase | H(+) + ADP + UMP(2-) <-> uridine + ATP | intracellular | 2.7.1.48 | - | -
Cytidine-5'-monophosphate phosphohydrolase | H2O + CMP <-> cytidine + phosphate | intracellular | 3.1.3.1, 3.1.3.2, 3.1.3.5 | Bcep1808_1750 | -
ATP:cytidine 5'-phosphotransferase | H(+) + CMP + ADP <-> ATP + cytidine | intracellular | 2.7.1.-, 2.7.1.48, 2.7.1.76 | - | -
2',3'-Cyclic UMP 3'-nucleotidohydrolase | H2O + 2',3'-cyclic UMP <-> H(+) + 3'-UMP | intracellular | 3.1.4.16 | Bcep1808_2997 | -
2',3'-Cyclic CMP 3'-nucleotidohydrolase | H2O + 2',3'-cyclic CMP <-> H(+) + 3'-CMP | intracellular | 3.1.4.16 | Bcep1808_2997 | -
ATP:pseudouridine 5'-phosphotransferase | H(+) + pseudouridine 5'-phosphate(2-) + ADP <-> ATP + pseudouridine | intracellular | 2.7.1.83 | - | -
ATP:CDP phosphotransferase | H(+) + CDP + ATP <-> CTP(3-) + ADP | intracellular | 2.7.4.3, 2.7.4.6 | Bcep1808_1742 or MetaCyc_GJNA_1788_MONOMER | -
CTP phosphohydrolase | H2O + CTP(3-) <-> H(+) + CDP + phosphate | intracellular | 3.1.3.2, 3.1.3.8, 3.1.4.16, 3.1.4.37, 3.6.1.15, 3.6.1.28, 3.6.1.3, 3.6.1.5, 3.6.1.6, 3.6.1.9, 3.6.3.44, 3.6.4.1, 3.6.4.12, 3.6.4.13, 3.6.4.2, 3.6.4.8, 3.6.4.9 | - | -
ATP:CMP phosphotransferase | CDP + ADP <-> ATP + CMP | intracellular | 2.7.4.14, 2.7.4.25, 2.7.4.3 | Bcep1808_0967 or MetaCyc_GJNA_998_MONOMER | -

Subsystem: Pyrimidine metabolism